Organism: Oryza alta
Source: MapMan bin assignment (PLAZA 5.0)

Bifunctional and pyrophosphorylase (3):
GWHGAZTO000117, GWHGAZTO000118, GWHGAZTO021777

MapMan bin: Carbohydrate metabolism > nucleotide sugar biosynthesis > GDP-L-fucose biosynthesis > salvage biosynthesis
Identifier: 3.13.2.2
Parent bin: Carbohydrate metabolism > nucleotide sugar biosynthesis > GDP-L-fucose biosynthesis
Child terms with annotated genes: Carbohydrate metabolism > nucleotide sugar biosynthesis > GDP-L-fucose biosynthesis > salvage biosynthesis > bifunctional L-fucokinase and GDP-L-fucose pyrophosphorylase (3)
